A KEGG organism pathway
Organism: Reinekea forsetii (Prokaryotes > Bacteria > other Gammaproteobacteria > Reinekea)
Projected from a reference pathway through KEGG orthologs, so not all of it need apply to this organism.

## Reaction sequence 1 (genes listed for only part of it)
1. UDP-N-acetyl-alpha-D-glucosamine => UDP-3-O-(3-hydroxytetradecanoyl)-N-acetylglucosamine. (3R)-3-Hydroxytetradecanoyl-[acyl-carrier protein] + UDP-N-acetyl-alpha-D-glucosamine <=> Acyl-carrier protein + UDP-3-O-(3-hydroxytetradecanoyl)-N-acetylglucosamine (R04567, EC 2.3.1.129). Catalysed by UDP-N-acetylglucosamine acyltransferase: REIFOR_00947.
2. UDP-3-O-(3-hydroxytetradecanoyl)-N-acetylglucosamine => UDP-3-O-(3-hydroxytetradecanoyl)-D-glucosamine. UDP-3-O-(3-hydroxytetradecanoyl)-N-acetylglucosamine + H2O <=> UDP-3-O-(3-hydroxytetradecanoyl)-D-glucosamine + Acetate (R04587, EC 3.5.1.108). Catalysed by UDP-3-O-[3-hydroxymyristoyl] N-acetylglucosamine deacetylase: REIFOR_02665.
3. UDP-3-O-(3-hydroxytetradecanoyl)-D-glucosamine => UDP-2,3-bis(3-hydroxytetradecanoyl)glucosamine. UDP-3-O-(3-hydroxytetradecanoyl)-D-glucosamine + (3R)-3-Hydroxytetradecanoyl-[acyl-carrier protein] <=> UDP-2,3-bis(3-hydroxytetradecanoyl)glucosamine + Acyl-carrier protein (R04550, EC 2.3.1.191). Catalysed by UDP-3-O-[3-hydroxymyristoyl] glucosamine N-acyltransferase: REIFOR_00945.
4. UDP-2,3-bis(3-hydroxytetradecanoyl)glucosamine => Lipid X. UDP-2,3-bis(3-hydroxytetradecanoyl)glucosamine + H2O <=> UMP + Lipid X (R04549, EC 3.6.1.54). Catalysed by UDP-2,3-diacylglucosamine hydrolase: REIFOR_01676.
5. UDP-2,3-bis(3-hydroxytetradecanoyl)glucosamine + Lipid X => Lipid A disaccharide. UDP-2,3-bis(3-hydroxytetradecanoyl)glucosamine + Lipid X <=> UDP + Lipid A disaccharide (R04606, EC 2.4.1.182). Catalysed by lipid-A-disaccharide synthase: REIFOR_00948.
6. Lipid A disaccharide => 2,3,2'3'-Tetrakis(3-hydroxytetradecanoyl)-D-glucosaminyl-1,6-beta-D-glucosamine 1,4'-bisphosphate. ATP + Lipid A disaccharide <=> ADP + 2,3,2'3'-Tetrakis(3-hydroxytetradecanoyl)-D-glucosaminyl-1,6-beta-D-glucosamine 1,4'-bisphosphate (R04657, EC 2.7.1.130). Catalysed by tetraacyldisaccharide 4'-kinase: REIFOR_01652.
7. 2,3,2'3'-Tetrakis(3-hydroxytetradecanoyl)-D-glucosaminyl-1,6-beta-D-glucosamine 1,4'-bisphosphate => 3-Deoxy-D-manno-octulosonyl-lipid IV(A). 2,3,2'3'-Tetrakis(3-hydroxytetradecanoyl)-D-glucosaminyl-1,6-beta-D-glucosamine 1,4'-bisphosphate + CMP-3-deoxy-D-manno-octulosonate <=> 3-Deoxy-D-manno-octulosonyl-lipid IV(A) + CMP (R04658, EC 2.4.99.12). Catalysed by 3-deoxy-D-manno-octulosonic-acid transferase: REIFOR_00315.
8. 3-Deoxy-D-manno-octulosonyl-lipid IV(A) => KDO2-lipid IVA. 3-Deoxy-D-manno-octulosonyl-lipid IV(A) + CMP-3-deoxy-D-manno-octulosonate <=> KDO2-lipid IVA + CMP (R05074, EC 2.4.99.13). Catalysed by 3-deoxy-D-manno-octulosonic-acid transferase: REIFOR_00315.
9. KDO2-lipid IVA => Lauroyl-KDO2-lipid IV(A). Dodecanoyl-[acyl-carrier protein] + KDO2-lipid IVA <=> Lauroyl-KDO2-lipid IV(A) + Acyl-carrier protein (R05146, EC 2.3.1.241). Catalysed by Kdo2-lipid IVA lauroyltransferase/acyltransferase: REIFOR_00385.
10. Lauroyl-KDO2-lipid IV(A) => KDO2-lipid A. Reaction R05075. No gene is listed for this step.

## Further reactions
  Lipid IVB => Deacyl-lipid IVB. Lipid IVB + H2O <=> Deacyl-lipid IVB + (R)-3-Hydroxymyristic acid (R12198, EC 3.1.1.-). Catalysed by lipid A 3-O-deacylase: REIFOR_03316.
  2,3,2'3'-Tetrakis(3-hydroxytetradecanoyl)-D-glucosaminyl-1,6-beta-D-glucosamine 1,4'-bisphosphate => Deacyl-lipid IVA. 2,3,2'3'-Tetrakis(3-hydroxytetradecanoyl)-D-glucosaminyl-1,6-beta-D-glucosamine 1,4'-bisphosphate + H2O <=> Deacyl-lipid IVA + (R)-3-Hydroxymyristic acid (R12199, EC 3.1.1.-). Catalysed by lipid A 3-O-deacylase: REIFOR_03316.
  D-Arabinose 5-phosphate => 3-Deoxy-D-manno-octulosonate 8-phosphate. 3-Deoxy-D-manno-octulosonate 8-phosphate + Orthophosphate <=> Phosphoenolpyruvate + D-Arabinose 5-phosphate + H2O (R03254, EC 2.5.1.55). Catalysed by 2-dehydro-3-deoxyphosphooctonate aldolase (KDO 8-P synthase): REIFOR_01661.
  3-Deoxy-D-manno-octulosonate 8-phosphate => 3-Deoxy-D-manno-octulosonate. 3-Deoxy-D-manno-octulosonate 8-phosphate + H2O <=> 3-Deoxy-D-manno-octulosonate + Orthophosphate (R03350, EC 3.1.3.45). Catalysed by 3-deoxy-D-manno-octulosonate 8-phosphate phosphatase (KDO 8-P phosphatase): REIFOR_01662.
  3-Deoxy-D-manno-octulosonate => CMP-3-deoxy-D-manno-octulosonate. CTP + 3-Deoxy-D-manno-octulosonate <=> Diphosphate + CMP-3-deoxy-D-manno-octulosonate (R03351, EC 2.7.7.38). Catalysed by 3-deoxy-manno-octulosonate cytidylyltransferase (CMP-KDO synthetase): REIFOR_01651.
  Sedoheptulose 7-phosphate <=> D-glycero-beta-D-manno-Heptose 7-phosphate (R05645, EC 5.3.1.28). Catalysed by D-sedoheptulose 7-phosphate isomerase: REIFOR_02685.
  Sedoheptulose 7-phosphate <=> D-glycero-alpha-D-manno-Heptose 7-phosphate (R09769, EC 5.3.1.28). Catalysed by D-sedoheptulose 7-phosphate isomerase: REIFOR_02685.
  Octadecanoyl-[acyl-carrier protein] + H. pylori KDO2-lipid IVA <=> Stearoyl-KDO2-lipid IVA + Acyl-carrier protein (R12193, EC 2.3.1.-). Catalysed by Kdo2-lipid IVA lauroyltransferase/acyltransferase: REIFOR_00385.
  D-Arabinose 5-phosphate <=> D-Ribulose 5-phosphate (R01530, EC 5.3.1.13). Catalysed by arabinose-5-phosphate isomerase: REIFOR_02386.
  3-Deoxy-D-manno-octulosonyl-lipid IV(A) + CMP-3-deoxy-D-manno-octulosonate <=> Di[3-deoxy-D-manno-octulosonyl]-lipid IV(A) + CMP (R06285, EC 2.4.99.13). Catalysed by 3-deoxy-D-manno-octulosonic-acid transferase: REIFOR_00315.

## Other genes on the map
  REIFOR_01487: O-antigen polymerase [K02847; EC 2.4.99.26]

This pathway is Lipopolysaccharide biosynthesis - Reinekea forsetii.
KEGG pathway rfo00540
Class: Metabolism > Glycan biosynthesis and metabolism
